Organism: Halomonas huangheensis. Proteins placed by automatic annotation (unreviewed entries).

Sub-pathway: L-serine from 3-phospho-D-glycerate
Step 1 of 3: phosphoglycerate dehydrogenase (EC 1.1.1.95); 2-oxoglutarate reductase (EC 1.1.1.399). Genes: BJB45_21100 (W1NCR0)
  (2R)-3-phosphoglycerate + NAD(+) = 3-phosphooxypyruvate + NADH + H(+) [RHEA:12641]
  (R)-2-hydroxyglutarate + NAD(+) = 2-oxoglutarate + NADH + H(+) [RHEA:49612]
Step 2 of 3: phosphoserine transaminase (EC 2.6.1.52). Genes: serC (BJB45_15445, W1NAT5)
  O-phospho-L-serine + 2-oxoglutarate = 3-phosphooxypyruvate + L-glutamate [RHEA:14329]
  4-(phosphooxy)-L-threonine + 2-oxoglutarate = (R)-3-hydroxy-2-oxo-4-phosphooxybutanoate + L-glutamate [RHEA:16573]
Step 3 of 3: phosphoserine phosphatase (EC 3.1.3.3). Genes: BJB45_03645 (W1N3Z1)
  O-phospho-D-serine + H2O = D-serine + phosphate [RHEA:24873]
  O-phospho-L-serine + H2O = L-serine + phosphate [RHEA:21208]

Pathway: L-serine biosynthesis (amino-acid biosynthesis) in Halomonas huangheensis.
